Organism: Utricularia gibba
Source: MapMan bin assignment (PLAZA 5.0)

Genes assigned to this bin (3):
- unitig_37.g12568
- unitig_46.g18568
- unitig_46.g18319

MapMan bin: Protein homeostasis > protein quality control > ER Quality Control (ERQC) machinery > calnexin/calreticulin chaperone system > CNX-CRT cycle > lectin chaperone (CRT)
Identifier: 19.1.1.1.1.2
Parent bin: Protein homeostasis > protein quality control > ER Quality Control (ERQC) machinery > calnexin/calreticulin chaperone system > CNX-CRT cycle
